Organism: Beta vulgaris subsp. vulgaris
Source: MapMan bin assignment (MapMan store resource 534)

Genes assigned to this bin (1):
- bv_014340_jiya

MapMan bin: Cytoskeleton organisation > actin and tubulin folding > Prefoldin co-chaperone complex > component PFD2
Identifier: 20.3.2.2
Parent bin: Cytoskeleton organisation > actin and tubulin folding > Prefoldin co-chaperone complex
